Organism: Chlamydomonas reinhardtii
Source: MapMan bin assignment (MapMan 3, JGI v5.5)

Subgroup 1 (1):
CHLRE_07g354200v5

MapMan bin: glycolysis > plastid branch > glyceraldehyde 3-phosphate dehydrogenase (GAP-DH);glycolysis > cytosolic branch > glyceraldehyde 3-phosphate dehydrogenase (GAP-DH);PS > calvin cycle
Parent bin: glycolysis > plastid branch > glyceraldehyde 3-phosphate dehydrogenase (GAP-DH);glycolysis > cytosolic branch > glyceraldehyde 3-phosphate dehydrogenase (GAP-DH);PS
Child terms with annotated genes: glycolysis > plastid branch > glyceraldehyde 3-phosphate dehydrogenase (GAP-DH);glycolysis > cytosolic branch > glyceraldehyde 3-phosphate dehydrogenase (GAP-DH);PS > calvin cycle > GAP (1)
